Organism: Oryza sativa ssp. indica
Source: MapMan bin assignment (PLAZA 5.0)

Genes assigned to this bin (1):
- OsR498G0409269800.01

MapMan bin: Carbohydrate metabolism > nucleotide sugar biosynthesis > UDP-N-acetylglucosamine biosynthesis > de novo biosynthesis > UDP-N-acetylglucosamine pyrophosphorylase
Identifier: 3.13.9.1.4
Parent bin: Carbohydrate metabolism > nucleotide sugar biosynthesis > UDP-N-acetylglucosamine biosynthesis > de novo biosynthesis
